# Conversion of Succinate to Propanoate (SMP0331375, PW337072)

Organism: Bacteroides finegoldii DSM 17565
Category: Metabolite Pathway / Metabolic
Propagated by homology from SMP0002070

## Description
The enzymes involved in the decarboxylation of succinate to propionate are encoded in the Escherichia coli operon. A CoA transferase reaction is catalyzed by YgfH with succinyl CoA and propionyl CoA donating and succinate and propionate accepting. Sbm, sleeping beauty mutase or methylmalonyl-CoA mutase, is an apoenzyme that is activated by binding of adenosylcobalamin. Sbm catalyzes the methylmalonyl CoA mutase reaction. The metabolic function if this pathway is still unknown.

## Reactions among these elements
1. Succinyl-CoA <=> R-Methylmalonyl-CoA; enzyme: methylmalonyl-CoA mutase

## Compounds and other labels in the diagram
Adenosylcobalamin; Carbon dioxide; Hydrogen Ion; Propionic acid; Propionyl-CoA; R-Methylmalonyl-CoA; Succinic acid; Succinyl-CoA